Isopentenyl diphosphate biosynthesis via DXP pathway in Pseudarthrobacter enclensis

Class: Isoprenoid biosynthesis. Proteins placed by automatic annotation (unreviewed entries).

Sub-pathway: isopentenyl diphosphate from 1-deoxy-D-xylulose 5-phosphate
Step 1 of 6: 1-deoxy-D-xylulose-5-phosphate reductoisomerase (EC 1.1.1.267). Genes: dxr (AS031_15880, A0A0V8ID71)
  2-C-methyl-D-erythritol 4-phosphate + NADP(+) = 1-deoxy-D-xylulose 5-phosphate + NADPH + H(+) [RHEA:13717]
Step 2 of 6: 2-C-methyl-D-erythritol 4-phosphate cytidylyltransferase (EC 2.7.7.60). Genes: ispD (AS031_14000, A0A0V8IGX6)
  2-C-methyl-D-erythritol 4-phosphate + CTP + H(+) = 4-CDP-2-C-methyl-D-erythritol + diphosphate [RHEA:13429]
Step 3 of 6: 4-(cytidine 5'-diphospho)-2-C-methyl-D-erythritol kinase (EC 2.7.1.148). Genes: ispE (AS031_13695, A0A0V8IK94)
  4-CDP-2-C-methyl-D-erythritol + ATP = 4-CDP-2-C-methyl-D-erythritol 2-phosphate + ADP + H(+) [RHEA:18437]
Step 4 of 6: 2-C-methyl-D-erythritol 2,4-cyclodiphosphate synthase (EC 4.6.1.12). Genes: ispF (AS031_13995, A0A0V8IGX5)
  4-CDP-2-C-methyl-D-erythritol 2-phosphate = 2-C-methyl-D-erythritol 2,4-cyclic diphosphate + CMP [RHEA:23864]
Step 5 of 6: (E)-4-hydroxy-3-methylbut-2-enyl-diphosphate synthase (flavodoxin) (EC 1.17.7.3). Genes: ispG (AS031_15905, A0A0V8ID92)
  (2E)-4-hydroxy-3-methylbut-2-enyl diphosphate + oxidized [flavodoxin] + H2O + 2 H(+) = 2-C-methyl-D-erythritol 2,4-cyclic diphosphate + reduced [flavodoxin] [RHEA:43604]
Step 6 of 6: 4-hydroxy-3-methylbut-2-enyl diphosphate reductase (EC 1.17.7.4). Genes: ispH (AS031_02935, A0A0V8IWB1)
  dimethylallyl diphosphate + 2 oxidized [2Fe-2S]-[ferredoxin] + H2O = (2E)-4-hydroxy-3-methylbut-2-enyl diphosphate + 2 reduced [2Fe-2S]-[ferredoxin] + 2 H(+) [RHEA:24825]
  isopentenyl diphosphate + 2 oxidized [2Fe-2S]-[ferredoxin] + H2O = (2E)-4-hydroxy-3-methylbut-2-enyl diphosphate + 2 reduced [2Fe-2S]-[ferredoxin] + 2 H(+) [RHEA:24488]
